# Phosphatidylinositol signaling system - Oncorhynchus kisutch (coho salmon)
KEGG pathway oki04070
Organism: Oncorhynchus kisutch (coho salmon) (Eukaryotes > Animals > Fishes > other Teleostei)
Projected from a reference pathway through KEGG orthologs, so not all of it need apply to this organism.
Class: Environmental Information Processing > Signal transduction

Reactions:
  1D-myo-Inositol 3-phosphate => myo-Inositol. 1D-myo-Inositol 3-phosphate + H2O <=> myo-Inositol + Orthophosphate (R01187, EC 3.1.3.25). Catalysed by myo-inositol-1(or 4)-monophosphatase: impa1 (109872170), impa2 (109899329), 109909531.
  myo-Inositol + CDP-diacylglycerol => 1-Phosphatidyl-D-myo-inositol. CDP-diacylglycerol + myo-Inositol <=> CMP + 1-Phosphatidyl-D-myo-inositol (R01802, EC 2.7.8.11). Catalysed by CDP-diacylglycerol--inositol 3-phosphatidyltransferase: cdipt (109893138).
  1-Phosphatidyl-D-myo-inositol => 1,2-Diacyl-sn-glycerol + Inositol 1-phosphate. 1-Phosphatidyl-D-myo-inositol + H2O <=> Inositol 1-phosphate + 1,2-Diacyl-sn-glycerol (R03332, EC 3.1.4.11). Catalysed by phosphatidylinositol phospholipase C, gamma-1: 109882317, plcg1 (109884808); phosphatidylinositol phospholipase C, delta: 109865649, plcd3b (109865952), plcd4b (109870997), 109874794, 109882109, plcd1 (109883206), plcd4a (109890116), 109893286, 109898380; phosphatidylinositol phospholipase C, beta: 109866240, 109884894, 109886387, 109893726, plcb3 (109896842), plcb4 (109900392), 109900969, plcb2 (109903173), 109904135; phosphatidylinositol phospholipase C, gamma-2: plcg2 (109889294); phosphatidylinositol phospholipase C, epsilon: plce1 (109865123), 109869977, 109890051, 109898888; phosphatidylinositol phospholipase C, zeta: 109875729.
  Inositol 1-phosphate => myo-Inositol. Inositol 1-phosphate + H2O <=> myo-Inositol + Orthophosphate (R01185, EC 3.1.3.25). Catalysed by myo-inositol-1(or 4)-monophosphatase: impa1, impa2, 109909531.
  1,2-Diacyl-sn-glycerol => Phosphatidate. ATP + 1,2-Diacyl-sn-glycerol <=> ADP + Phosphatidate (R02240, EC 2.7.1.107). Catalysed by diacylglycerol kinase (ATP): dgkd (109864468), dgkzb (109867307), dgkg (109867977), 109869595, 109879103, 109885361, si:dkey-172j4.3 (109885728), 109889485, 109896321, 109902505.
  Phosphatidate => CDP-diacylglycerol. CTP + Phosphatidate <=> Diphosphate + CDP-diacylglycerol (R01799, EC 2.7.7.41). Catalysed by phosphatidate cytidylyltransferase: 109882074.
  1-Phosphatidyl-D-myo-inositol => 1-Phosphatidyl-1D-myo-inositol 4-phosphate. ATP + 1-Phosphatidyl-D-myo-inositol <=> ADP + 1-Phosphatidyl-1D-myo-inositol 4-phosphate (R03361, EC 2.7.1.67). Catalysed by phosphatidylinositol 4-kinase A: pi4kaa (109868420), 109882556; phosphatidylinositol 4-kinase type 2: 109880193, 109880853, pi4k2b (109886297), pi4k2a (109898897), 116358914, 116360080; phosphatidylinositol 4-kinase B: 109875840, pi4kb (109905602), 109907476, 116376345.
  1-Phosphatidyl-1D-myo-inositol 4-phosphate => 1-Phosphatidyl-D-myo-inositol 4,5-bisphosphate. ATP + 1-Phosphatidyl-1D-myo-inositol 4-phosphate <=> ADP + 1-Phosphatidyl-D-myo-inositol 4,5-bisphosphate (R03469, EC 2.7.1.68). Catalysed by 1-phosphatidylinositol-4-phosphate 5-kinase: pip5k1ba (109867954), 109872091, 109874389, 109874745, 109880882, 109881147, 109889209, 109896018, 109900457, pip5k1ca (109902459), 109907711.
  1-Phosphatidyl-D-myo-inositol 4,5-bisphosphate => D-myo-Inositol 1,4,5-trisphosphate + 1,2-Diacyl-sn-glycerol. 1-Phosphatidyl-D-myo-inositol 4,5-bisphosphate + H2O <=> D-myo-Inositol 1,4,5-trisphosphate + 1,2-Diacyl-sn-glycerol (R03435, EC 3.1.4.11). Catalysed by phosphatidylinositol phospholipase C, gamma-1: 109882317, plcg1; phosphatidylinositol phospholipase C, delta: 109865649, plcd3b, plcd4b, 109874794, 109882109, plcd1, plcd4a, 109893286, 109898380; phosphatidylinositol phospholipase C, beta: 109866240, 109884894, 109886387, 109893726, plcb3, plcb4, 109900969, plcb2, 109904135; phosphatidylinositol phospholipase C, gamma-2: plcg2; phosphatidylinositol phospholipase C, epsilon: plce1, 109869977, 109890051, 109898888; phosphatidylinositol phospholipase C, zeta: 109875729.
  D-myo-Inositol 1,4,5-trisphosphate => 1D-myo-Inositol 1,4-bisphosphate. D-myo-Inositol 1,4,5-trisphosphate + H2O <=> 1D-myo-Inositol 1,4-bisphosphate + Orthophosphate (R03394, EC 3.1.3.56). Catalysed by inositol polyphosphate 5-phosphatase INPP5A: 109873678, 109888952, 109895893, inpp5a (109899623).
  1D-myo-Inositol 1,4-bisphosphate => myo-Inositol 4-phosphate. 1D-myo-Inositol 1,3,4-trisphosphate + H2O <=> D-myo-Inositol 3,4-bisphosphate + Orthophosphate (R03427, EC 3.1.3.57). Catalysed by inositol polyphosphate 1-phosphatase: inpp1 (109894193).
  myo-Inositol 4-phosphate => myo-Inositol. myo-Inositol 4-phosphate + H2O <=> myo-Inositol + Orthophosphate (R01186, EC 3.1.3.25). Catalysed by myo-inositol-1(or 4)-monophosphatase: impa1, impa2, 109909531.
  D-myo-Inositol 1,4,5-trisphosphate => 1D-myo-Inositol 1,3,4,5-tetrakisphosphate. ATP + D-myo-Inositol 1,4,5-trisphosphate <=> ADP + 1D-myo-Inositol 1,3,4,5-tetrakisphosphate (R03433, EC 2.7.1.127). Catalysed by 1D-myo-inositol-triphosphate 3-kinase: itpkb (109866467), 109872956, 109879811, 109892614, itpka (109894619), 109900770, 109903911, 109905394, 109908877.
  1D-myo-Inositol 1,3,4,5-tetrakisphosphate => 1D-myo-Inositol 1,3,4-trisphosphate. 1D-myo-Inositol 1,3,4,5-tetrakisphosphate + H2O <=> 1D-myo-Inositol 1,3,4-trisphosphate + Orthophosphate (R03430, EC 3.1.3.56). Catalysed by inositol polyphosphate 5-phosphatase INPP5A: 109873678, 109888952, 109895893, inpp5a.
  1D-myo-Inositol 1,3,4-trisphosphate => D-myo-Inositol 3,4-bisphosphate. 1D-myo-Inositol 1,4-bisphosphate + H2O <=> myo-Inositol 4-phosphate + Orthophosphate (R03393, EC 3.1.3.57). Catalysed by inositol polyphosphate 1-phosphatase: inpp1.
  1D-myo-Inositol 1,3,4-trisphosphate => 1D-myo-Inositol 1,3,4,6-tetrakisphosphate. ATP + 1D-myo-Inositol 1,3,4-trisphosphate <=> ADP + 1D-myo-Inositol 1,3,4,6-tetrakisphosphate (R03429, EC 2.7.1.159). Catalysed by inositol-1,3,4-trisphosphate 5/6-kinase / inositol-tetrakisphosphate 1-kinase: 109894462, itpk1a (109900861), 109904093, 109906063.
  1D-myo-Inositol 1,3,4,6-tetrakisphosphate => 1D-myo-Inositol 1,3,4,5,6-pentakisphosphate. ATP + 1D-myo-Inositol 1,3,4,6-tetrakisphosphate <=> ADP + 1D-myo-Inositol 1,3,4,5,6-pentakisphosphate (R03478, EC 2.7.1.140). Catalysed by inositol-polyphosphate multikinase: 109865790, ipmkb (109870137).
  1D-myo-Inositol 1,3,4,5,6-pentakisphosphate => Phytic acid. Phytic acid + ADP <=> 1D-myo-Inositol 1,3,4,5,6-pentakisphosphate + ATP (R05202, EC 2.7.1.158). Catalysed by inositol-pentakisphosphate 2-kinase: 109880438, ippk (109891672).
  Phytic acid => 1-Diphosinositol pentakisphosphate. ATP + Phytic acid <=> ADP + 1-Diphosinositol pentakisphosphate (R05799, EC 2.7.4.24). Catalysed by inositol-hexakisphosphate/diphosphoinositol-pentakisphosphate 1-kinase: 109867834, ppip5k2 (109868075), 109878477, 109897702, 116365839.
  1-Diphosinositol pentakisphosphate => 1D-myo-Inositol 1,5-bis(diphosphate) 2,3,4,6-tetrakisphosphate. ATP + 1-Diphosinositol pentakisphosphate <=> ADP + 1D-myo-Inositol 1,5-bis(diphosphate) 2,3,4,6-tetrakisphosphate (R10548, EC 2.7.4.21). Catalysed by inositol-hexakisphosphate 5-kinase: 109884230, 109890982, 109891167, ip6k1 (109891457), 109895545, 109897360.
  Phytic acid => 5-PP-InsP5. ATP + Phytic acid <=> ADP + 5-PP-InsP5 (R09087, EC 2.7.4.21). Catalysed by inositol-hexakisphosphate 5-kinase: 109884230, 109890982, 109891167, ip6k1, 109895545, 109897360.
  5-PP-InsP5 => 1D-myo-Inositol 1,5-bis(diphosphate) 2,3,4,6-tetrakisphosphate. ATP + 5-PP-InsP5 <=> ADP + 1D-myo-Inositol 1,5-bis(diphosphate) 2,3,4,6-tetrakisphosphate (R08964, EC 2.7.4.24). Catalysed by inositol-hexakisphosphate/diphosphoinositol-pentakisphosphate 1-kinase: 109867834, ppip5k2, 109878477, 109897702, 116365839.
  1D-myo-Inositol 1,3,4-trisphosphate => D-myo-Inositol 1,3-bisphosphate. 1D-myo-Inositol 1,3,4-trisphosphate + H2O <=> D-myo-Inositol 1,3-bisphosphate + Orthophosphate (R10950, EC 3.1.3.66). Catalysed by inositol polyphosphate-4-phosphatase: 109871185, 109881902, 109882097, 109882390, 109882601, 109887314.
  D-myo-Inositol 1,3-bisphosphate => Inositol 1-phosphate. D-myo-Inositol 1,3-bisphosphate + H2O <=> Inositol 1-phosphate + Orthophosphate (R03330, EC 3.1.3.64). Catalysed by myotubularin: 109881863, 109896872.
  1D-myo-Inositol 1,3,4,5-tetrakisphosphate => 1D-myo-Inositol 1,3,4,5,6-pentakisphosphate. ATP + 1D-myo-Inositol 1,3,4,5-tetrakisphosphate <=> ADP + 1D-myo-Inositol 1,3,4,5,6-pentakisphosphate (R10953, EC 2.7.1.151). Catalysed by inositol-polyphosphate multikinase: 109865790, ipmkb.
  D-myo-Inositol 1,4,5-trisphosphate => 1D-myo-Inositol 1,4,5,6-tetrakisphosphate. ATP + D-myo-Inositol 1,4,5-trisphosphate <=> ADP + 1D-myo-Inositol 1,4,5,6-tetrakisphosphate (R05800, EC 2.7.1.151). Catalysed by inositol-polyphosphate multikinase: 109865790, ipmkb.
  1D-myo-Inositol 1,4,5,6-tetrakisphosphate => 1D-myo-Inositol 1,3,4,5,6-pentakisphosphate. ATP + 1D-myo-Inositol 1,4,5,6-tetrakisphosphate <=> ADP + 1D-myo-Inositol 1,3,4,5,6-pentakisphosphate (R05801, EC 2.7.1.151). Catalysed by inositol-polyphosphate multikinase: 109865790, ipmkb.
  1-Phosphatidyl-D-myo-inositol 4,5-bisphosphate => 1-Phosphatidyl-1D-myo-inositol 4-phosphate. 1-Phosphatidyl-D-myo-inositol 4,5-bisphosphate + H2O <=> 1-Phosphatidyl-1D-myo-inositol 4-phosphate + Orthophosphate (R04404, EC 3.1.3.36). Catalysed by inositol polyphosphate 5-phosphatase INPP5B/F: 109902160, ocrl (109905306), 109910168, 109910172; inositol polyphosphate 5-phosphatase INPP5E: inpp5e (109877644), 109895740; synaptojanin: synj1 (109881487).
  1-Phosphatidyl-1D-myo-inositol 4-phosphate => 1-Phosphatidyl-1D-myo-inositol 3,4-bisphosphate. ATP + 1-Phosphatidyl-1D-myo-inositol 4-phosphate <=> ADP + 1-Phosphatidyl-1D-myo-inositol 3,4-bisphosphate (R05795, EC 2.7.1.154). Catalysed by phosphatidylinositol-4-phosphate 3-kinase: 109867651, pik3c2g (109875730), 109891616, 109893167, 109897747; phosphoinositide-3-kinase regulatory subunit alpha/beta/delta: pik3r1 (109868638), 109872010, 109872194, 109874091, 109874483, 109874924, 109879398, 109884450, 109889124, 109898154, 109902379, 116376685.
  1-Phosphatidyl-1D-myo-inositol 3,4-bisphosphate => 1-Phosphatidyl-1D-myo-inositol 3-phosphate. D-myo-Inositol 3,4-bisphosphate + H2O <=> 1D-myo-Inositol 3-phosphate + Orthophosphate (R04372, EC 3.1.3.66). Catalysed by inositol polyphosphate-4-phosphatase: 109871185, 109881902, 109882097, 109882390, 109882601, 109887314.
  1-Phosphatidyl-1D-myo-inositol 3-phosphate => 1-Phosphatidyl-D-myo-inositol. 1-Phosphatidyl-1D-myo-inositol 3-phosphate + H2O <=> 1-Phosphatidyl-D-myo-inositol + Orthophosphate (R03363, EC 3.1.3.64, 3.1.3.67). Catalysed by myotubularin: 109881863, 109896872; phosphatidylinositol-3,4,5-trisphosphate 3-phosphatase and dual-specificity protein phosphatase PTEN: 109865358, 109870175, 109889949, 109899723.
  1-Phosphatidyl-D-myo-inositol => 1-Phosphatidyl-1D-myo-inositol 3-phosphate. ATP + 1-Phosphatidyl-D-myo-inositol <=> ADP + 1-Phosphatidyl-1D-myo-inositol 3-phosphate (R03362, EC 2.7.1.137, 2.7.1.154). Catalysed by phosphatidylinositol 3-kinase: pik3c3 (109896951); phosphatidylinositol-4-phosphate 3-kinase: 109867651, pik3c2g, 109891616, 109893167, 109897747; phosphoinositide-3-kinase regulatory subunit alpha/beta/delta: pik3r1, 109872010, 109872194, 109874091, 109874483, 109874924, 109879398, 109884450, 109889124, 109898154, 109902379, 116376685.
  1-Phosphatidyl-1D-myo-inositol 3-phosphate => 1-Phosphatidyl-1D-myo-inositol 3,5-bisphosphate. ATP + 1-Phosphatidyl-1D-myo-inositol 3-phosphate <=> ADP + 1-Phosphatidyl-1D-myo-inositol 3,5-bisphosphate (R05802, EC 2.7.1.150). Catalysed by 1-phosphatidylinositol-3-phosphate 5-kinase: 109867930, 109870644.
  1-Phosphatidyl-1D-myo-inositol 3,5-bisphosphate => 1-Phosphatidyl-1D-myo-inositol 5-phosphate. 1-Phosphatidyl-1D-myo-inositol 3,5-bisphosphate + H2O <=> 1-Phosphatidyl-1D-myo-inositol 5-phosphate + Orthophosphate (R10928, EC 3.1.3.95). Catalysed by myotubularin: 109881863, 109896872; myotubularin-related protein 1/2: 109875668, 109881859, mtmr2 (109892647), mtmr1a (109896870); myotubularin-related protein 3/4: 109873355, 109878277, 109891858, 109895791; myotubularin-related protein 6/7/8: mtmr8 (109873306), mtmr7b (109878493), 109900119, mtmr7a (109904986), 109909930; myotubularin-related protein 14: 109891401, mtmr14 (109891575).
  1-Phosphatidyl-1D-myo-inositol 5-phosphate => 1-Phosphatidyl-D-myo-inositol 4,5-bisphosphate. ATP + 1-Phosphatidyl-1D-myo-inositol 5-phosphate <=> ADP + 1-Phosphatidyl-D-myo-inositol 4,5-bisphosphate (R05803, EC 2.7.1.149). Catalysed by 1-phosphatidylinositol-5-phosphate 4-kinase: 109865741, pip4k2ca (109869240), 109889241, 109894676, pip4k2a (109899218), 109908291, 109909915.
  1-Phosphatidyl-D-myo-inositol 4,5-bisphosphate => Phosphatidylinositol-3,4,5-trisphosphate. ATP + 1-Phosphatidyl-D-myo-inositol 4,5-bisphosphate <=> ADP + Phosphatidylinositol-3,4,5-trisphosphate (R04545, EC 2.7.1.153). Catalysed by phosphatidylinositol-4,5-bisphosphate 3-kinase catalytic subunit alpha/beta/delta: 109871673, 109874860, zgc:158659 (109878486), pik3ca (109902648), 109904887, pik3cd (109908041), 109909476; phosphoinositide-3-kinase regulatory subunit alpha/beta/delta: pik3r1, 109872010, 109872194, 109874091, 109874483, 109874924, 109879398, 109884450, 109889124, 109898154, 109902379, 116376685.
  Phosphatidylinositol-3,4,5-trisphosphate => 1-Phosphatidyl-D-myo-inositol 4,5-bisphosphate. Phosphatidylinositol-3,4,5-trisphosphate + H2O <=> 1-Phosphatidyl-D-myo-inositol 4,5-bisphosphate + Orthophosphate (R04513, EC 3.1.3.67). Catalysed by phosphatidylinositol-3,4,5-trisphosphate 3-phosphatase and dual-specificity protein phosphatase PTEN: 109865358, 109870175, 109889949, 109899723.
  1-Phosphatidyl-D-myo-inositol 4,5-bisphosphate => 1-Phosphatidyl-1D-myo-inositol 5-phosphate. 1-Phosphatidyl-D-myo-inositol 4,5-bisphosphate + H2O <=> 1-Phosphatidyl-1D-myo-inositol 5-phosphate + Orthophosphate (R08981, EC 3.1.3.78). Catalysed by phosphatidylinositol-4,5-bisphosphate 4-phosphatase: 109882695, pip4p1b (109896536).
  Phosphatidylinositol-3,4,5-trisphosphate => 1-Phosphatidyl-1D-myo-inositol 3,4-bisphosphate. Phosphatidylinositol-3,4,5-trisphosphate + H2O <=> 1-Phosphatidyl-1D-myo-inositol 3,4-bisphosphate + Orthophosphate (R09827, EC 3.1.3.36, 3.1.3.86). Catalysed by inositol polyphosphate 5-phosphatase INPP5B/F: 109902160, ocrl, 109910168, 109910172; phosphatidylinositol-3,4,5-trisphosphate 5-phosphatase 1: inpp5d (109881931), 109882016; phosphatidylinositol-3,4,5-trisphosphate 5-phosphatase 2: 109864903, 109879391, 109905144, inppl1 (109909498); inositol polyphosphate 5-phosphatase INPP5E: inpp5e, 109895740; synaptojanin: synj1.
  1-Phosphatidyl-1D-myo-inositol 3,4-bisphosphate => 1-Phosphatidyl-1D-myo-inositol 4-phosphate. 1-Phosphatidyl-1D-myo-inositol 3,4-bisphosphate + H2O <=> 1-Phosphatidyl-1D-myo-inositol 4-phosphate + Orthophosphate (R06875, EC 3.1.3.64). Catalysed by myotubularin: 109881863, 109896872.
  1-Phosphatidyl-1D-myo-inositol 4-phosphate => 1,2-Diacyl-sn-glycerol + 1D-myo-Inositol 1,4-bisphosphate. 1-Phosphatidyl-1D-myo-inositol 4-phosphate + H2O <=> 1D-myo-Inositol 1,4-bisphosphate + 1,2-Diacyl-sn-glycerol (R10952, EC 3.1.4.11). Catalysed by phosphatidylinositol phospholipase C, gamma-1: 109882317, plcg1; phosphatidylinositol phospholipase C, delta: 109865649, plcd3b, plcd4b, 109874794, 109882109, plcd1, plcd4a, 109893286, 109898380; phosphatidylinositol phospholipase C, beta: 109866240, 109884894, 109886387, 109893726, plcb3, plcb4, 109900969, plcb2, 109904135; phosphatidylinositol phospholipase C, gamma-2: plcg2; phosphatidylinositol phospholipase C, epsilon: plce1, 109869977, 109890051, 109898888; phosphatidylinositol phospholipase C, zeta: 109875729.
  1-Phosphatidyl-1D-myo-inositol 4-phosphate => 1-Phosphatidyl-D-myo-inositol. 1-Phosphatidyl-1D-myo-inositol 4-phosphate + H2O <=> 1-Phosphatidyl-D-myo-inositol + Orthophosphate (R11680, EC 3.1.3.-). Catalysed by phosphatidylinositol 4-phosphatase: 109880389, 109901862, 109907134, 109907691; phosphatidylinositol 4-phosphatase: inpp5f (109889766), 109899582.
  1-Phosphatidyl-D-myo-inositol => 1-Phosphatidyl-1D-myo-inositol 5-phosphate. ATP + 1-Phosphatidyl-D-myo-inositol <=> ADP + 1-Phosphatidyl-1D-myo-inositol 5-phosphate (R10951, EC 2.7.1.150). Catalysed by 1-phosphatidylinositol-3-phosphate 5-kinase: 109867930, 109870644.

Other genes on the map:
  calml4b (109867329): calmodulin-like protein 4 [K02183]
  calm3b (109872803): calmodulin [K02183]
  109873760: calmodulin isoform X2 [K02183]
  109885140: calmodulin-like protein 4 [K02183]
  calm2a (109889822): calmodulin-2 isoform X2 [K02183]
  109894368: calmodulin [K02183]
  109899635: calmodulin [K02183]
  109900879: calmodulin [K02183]
  calm1 (109904201): calmodulin-1 [K02183]
  109904758: calmodulin-alpha-like [K02183]
  109905418: calmodulin [K02183]
  109908374: calmodulin [K02183]
  109908833: calmodulin [K02183]
  116363551: calmodulin-like protein 4 [K02183]
  116365188: calmodulin-like protein 4 [K02183]
  109865703: protein kinase C alpha type-like [K02677; EC 2.7.11.13]
  109876162: protein kinase C alpha type-like isoform X1 [K02677; EC 2.7.11.13]
  109889555: protein kinase C alpha type isoform X1 [K02677; EC 2.7.11.13]
  prkcab (116359989): protein kinase C alpha type-like isoform X1 [K02677; EC 2.7.11.13]
  109891193: inositol 1,4,5-trisphosphate receptor type 1-like isoform X1 [K04958]
  itpr1b (109891520): inositol 1,4,5-trisphosphate receptor type 1 isoform X1 [K04958]
  109895256: inositol 1,4,5-trisphosphate receptor type 1 isoform X1 [K04958]
  109898016: inositol 1,4,5-trisphosphate receptor type 1 isoform X2 [K04958]
  109866991: inositol 1,4,5-trisphosphate receptor type 2 isoform X1 [K04959]
  109889517: inositol 1,4,5-trisphosphate receptor type 2 isoform X1 [K04959]
  109869089: inositol 1,4,5-trisphosphate receptor type 3-like isoform X1 [K04960]
  109907995: inositol 1,4,5-trisphosphate receptor type 3 [K04960]
  bpnt2 (109874830): Golgi-resident PAP phosphatase [K15759; EC 3.1.3.7]
  116366449: protein kinase C beta type [K19662; EC 2.7.11.13]
  109886787: protein kinase C beta type-like [K19663; EC 2.7.11.13]
